MapMan bin: Cell cycle organisation > mitosis and meiosis > chromosome segregation > centromere assembly and maintenance > CENH3-recruitment factor (KNL2/Mis18)
Species: Schrenkiella parvula
Database: MapMan bin assignment (PLAZA 5.0)
Identifier: 13.3.2.2.4
Parent bin: Cell cycle organisation > mitosis and meiosis > chromosome segregation > centromere assembly and maintenance

Genes assigned to this bin (1):
- Sp6g39990
